Photosynthesis > calvin cycle > transketolase
Davidia involucrata, MapMan bin assignment (PLAZA 5.0)

Identifier: 1.2.7
Parent bin: Photosynthesis > calvin cycle

Genes assigned to this bin (3):
- Dinv22969
- Dinv28547
- Dinv32367
